A KEGG organism pathway
Organism: Mycolicibacterium smegmatis MC2 155 (Prokaryotes > Bacteria > Actinomycetota > Mycolicibacterium)
Projected from a reference pathway through KEGG orthologs, so not all of it need apply to this organism.

## Reactions
- L-Tyrosine <=> 3-(4-Hydroxyphenyl)pyruvate. L-Tyrosine + 2-Oxoglutarate <=> 3-(4-Hydroxyphenyl)pyruvate + L-Glutamate (R00734, EC 2.6.1.9). Catalysed by histidinol-phosphate aminotransferase: MSMEG_1491, hisC (MSMEG_3206), hisC (MSMEG_6351).

## Other genes on the map
- MSMEG_6330

The pathway described above: Novobiocin biosynthesis - Mycolicibacterium smegmatis MC2 155
KEGG pathway msm00401
Class: Metabolism > Biosynthesis of other secondary metabolites
